Lipid IV(A) biosynthesis in Chromobacterium alticapitis

Class: Glycolipid biosynthesis. Proteins placed by automatic annotation (unreviewed entries).

Sub-pathway: lipid IV(A) from (3R)-3-hydroxytetradecanoyl-[acyl-carrier-protein] and UDP-N-acetyl-alpha-D-glucosamine
Step 1 of 6: acyl-[acyl-carrier-protein]--UDP-N-acetylglucosamine O-acyltransferase (EC 2.3.1.129). Genes: lpxA (C2I19_11600, A0A2S5DFD3)
  a (3R)-hydroxyacyl-[ACP] + UDP-N-acetyl-alpha-D-glucosamine = a UDP-3-O-[(3R)-3-hydroxyacyl]-N-acetyl-alpha-D-glucosamine + holo-[ACP] [RHEA:67812]
Step 2 of 6: UDP-3-O-acyl-N-acetylglucosamine deacetylase (EC 3.5.1.108). Genes: lpxC (C2I19_05015, A0A2S5DJA4)
  a UDP-3-O-[(3R)-3-hydroxyacyl]-N-acetyl-alpha-D-glucosamine + H2O = a UDP-3-O-[(3R)-3-hydroxyacyl]-alpha-D-glucosamine + acetate [RHEA:67816]
Step 4 of 6: UDP-2,3-diacylglucosamine diphosphatase (EC 3.6.1.54). Genes: lpxH (C2I19_07165, A0A2S5DI68)
  UDP-2-N,3-O-bis[(3R)-3-hydroxytetradecanoyl]-alpha-D-glucosamine + H2O = 2-N,3-O-bis[(3R)-3-hydroxytetradecanoyl]-alpha-D-glucosaminyl 1-phosphate + UMP + 2 H(+) [RHEA:25213]
Step 6 of 6: tetraacyldisaccharide 4'-kinase (EC 2.7.1.130). Genes: lpxK (C2I19_21060, A0A2S5DAE9)
  a lipid A disaccharide + ATP = a lipid IVA + ADP + H(+) [RHEA:67840]
